3,4-dihydroxybenzoate biosynthesis in Penicillium solitum

Class: Aromatic compound metabolism. Proteins placed by automatic annotation (unreviewed entries).

Sub-pathway: 3,4-dihydroxybenzoate from 3-dehydroquinate
Step 1 of 2: 3-dehydroquinate dehydratase (EC 4.2.1.10). Genes: qutE (PENSOL_c006G05574, A0A1V6RD37)
  3-dehydroquinate = 3-dehydroshikimate + H2O [RHEA:21096]
